Organism: Halodesulfovibrio marinisediminis DSM 17456. Proteins placed by automatic annotation (unreviewed entries).

Sub-pathway: GMP from XMP (L-Gln route)
Step 1 of 1: GMP synthase (glutamine-hydrolyzing) (EC 6.3.5.2). Genes: guaA (SAMN02745161_2623, A0A1N6ICH4)
  XMP + L-glutamine + ATP + H2O = GMP + L-glutamate + AMP + diphosphate + 2 H(+) [RHEA:11680]

Pathway: GMP biosynthesis (purine metabolism) in Halodesulfovibrio marinisediminis DSM 17456.
